Organism: Sorghum bicolor
Source: MapMan bin assignment (PLAZA 5.0)

Genes assigned to this bin (1):
- LOC110436172 (DNA-binding protein S1FA2)

MapMan bin: RNA biosynthesis > transcriptional regulation > transcription factor (S1Fa)
Identifier: 15.5.31
Parent bin: RNA biosynthesis > transcriptional regulation
